Pathway: Sulfur relay system - Pseudomonas sediminis
KEGG pathway psej04122
Organism: Pseudomonas sediminis (Prokaryotes > Bacteria > other Gammaproteobacteria > Pseudomonas)
Projected from a reference pathway through KEGG orthologs, so not all of it need apply to this organism.
Class: Genetic Information Processing > Folding, sorting and degradation

Ubiquitin and ubiquitin-like proteins (Ubls) are signalling messengers that control many cellular functions, such as cell proliferation, apoptosis, and DNA repair. It is suggested that Ub-protein modification evolved from prokaryotic sulfurtransfer systems. Molybdenum cofactor (Moco) and thiamin are sulfur-containing cofactors whose biosynthesis includes a key sulfur transfer step that uses unique sulfur carrier proteins, MoaD and ThiS. Ubiquitin, MoaD, and ThiS are all structurally related proteins whose C-termini are activated through adenylation by homologous E1-like enzymes. s2T biosynthesis may share similar chemistry with Moco and thiamin synthesis. In Saccharomyces cerevisiae, Urm1 and Uba4 function as part of a ubl protein conjugation system, though they have sequence homology to bacterial sulfur-transfer enzymes and the ability to function in sulfur transfer.

## Interactions and regulation (reference wiring, genes placed by orthology)
* HNQ25_07400 [iscS] activates HNQ25_03025 [TST]/HNQ25_15485 [TST]/HNQ25_21245 [TST].
* HNQ25_07400 [iscS] activates tusA/HNQ25_10060 [tusA].
* tusA/HNQ25_10060 [tusA] activates tusD.
* tusD activates tusC and HNQ25_13395 [tusE].
* HNQ25_13395 [tusE] activates mnmA by binding.
* HNQ25_19260 [moaD] binds HNQ25_19110 [moeB].
* HNQ25_19260 [moaD] activates moaE.
* HNQ25_07400 [iscS] activates HNQ25_19110 [moeB].
* dsrH activates tusC.
* HNQ25_07400 [iscS] activates thiI.

## Genes
* HNQ25_07400: IscS subfamily cysteine desulfurase [K04487; EC 2.8.1.7]
* HNQ25_03025: sulfurtransferase [K01011; EC 2.8.1.1, 2.8.1.2]
* HNQ25_15485: sulfurtransferase [K01011; EC 2.8.1.1, 2.8.1.2]
* HNQ25_21245: sulfurtransferase [K01011; EC 2.8.1.1, 2.8.1.2]
* HNQ25_10060: sulfurtransferase TusA family protein [K04085; EC 2.8.1.-]
* tusA (HNQ25_11060): sulfurtransferase TusA [K04085; EC 2.8.1.-]
* dsrH (HNQ25_13390): sulfurtransferase complex subunit TusB [K07237]
* tusC (HNQ25_13385): sulfurtransferase complex subunit TusC [K07236]
* tusD (HNQ25_13380): sulfurtransferase complex subunit TusD [K07235; EC 2.8.1.-]
* HNQ25_13395: TusE/DsrC/DsvC family sulfur relay protein [K11179; EC 2.8.1.-]
* mnmA (HNQ25_13515): tRNA 2-thiouridine(34) synthase MnmA [K00566; EC 2.8.1.13]
* moaE (HNQ25_19255): molybdopterin synthase catalytic subunit MoaE [K03635; EC 2.8.1.12]
* moaA (HNQ25_10805): GTP 3',8-cyclase MoaA [K03639; EC 4.1.99.22]
* HNQ25_16240: radical SAM protein [K03639; EC 4.1.99.22]
* HNQ25_19260: MoaD/ThiS family protein [K03636]
* HNQ25_19110: molybdopterin-synthase adenylyltransferase MoeB [K21029; EC 2.7.7.80]
* moaC (HNQ25_19265): cyclic pyranopterin monophosphate synthase MoaC [K03637; EC 4.6.1.17]
* moaB (HNQ25_15605): molybdenum cofactor biosynthesis protein B [K03638; EC 2.7.7.75]
* thiI (HNQ25_03965): tRNA 4-thiouridine(8) synthase ThiI [K03151; EC 2.8.1.4]
* thiS (HNQ25_03830): sulfur carrier protein ThiS [K03154]
